Tetrahydrofolate biosynthesis in Lachnotalea glycerini

Class: Cofactor biosynthesis. Proteins placed by automatic annotation (unreviewed entries).

Sub-pathway: 2-amino-4-hydroxy-6-hydroxymethyl-7,8-dihydropteridine diphosphate from 7,8-dihydroneopterin triphosphate
Step 4 of 4: 2-amino-4-hydroxy-6-hydroxymethyldihydropteridine diphosphokinase (EC 2.7.6.3); dihydroneopterin aldolase (EC 4.1.2.25). Genes: folK (CG710_000175, A0A371JJT6)
  6-hydroxymethyl-7,8-dihydropterin + ATP = (7,8-dihydropterin-6-yl)methyl diphosphate + AMP + H(+) [RHEA:11412]
  7,8-dihydroneopterin = 6-hydroxymethyl-7,8-dihydropterin + glycolaldehyde [RHEA:10540]

Sub-pathway: 7,8-dihydrofolate from 2-amino-4-hydroxy-6-hydroxymethyl-7,8-dihydropteridine diphosphate and 4-aminobenzoate
Step 1 of 2: dihydropteroate synthase (EC 2.5.1.15). Genes: folP (CG710_000170, A0A371JJS0)
  (7,8-dihydropterin-6-yl)methyl diphosphate + 4-aminobenzoate = 7,8-dihydropteroate + diphosphate [RHEA:19949]

Sub-pathway: 5,6,7,8-tetrahydrofolate from 7,8-dihydrofolate
Step 1 of 1: dihydrofolate reductase (EC 1.5.1.3). Genes: CG710_009945 (A0A255LHL2)
  (6S)-5,6,7,8-tetrahydrofolate + NADP(+) = 7,8-dihydrofolate + NADPH + H(+) [RHEA:15009]
